Pathway: Hormone signaling - Oppia nitens
KEGG pathway ont04081
Organism: Oppia nitens (Eukaryotes > Animals > other Arthropods > Chelicerates)
The steps and any description are KEGG's general ones. This genome's genes are matched to them by orthology.
Only part of this genome's gene assignments is listed here.
Class: Environmental Information Processing > Signaling molecules and interaction

[Genes]
- Gbeta13F (128957550): guanine nucleotide-binding protein G(I)/G(S)/G(T) subunit beta-1 [K04536]
- Galphai (128961874): guanine nucleotide-binding protein G(i) subunit alpha [K04630]
- Galphas (128962657): guanine nucleotide-binding protein G(s) subunit alpha [K04632]
- 128960515: guanine nucleotide-binding protein G(q) subunit alpha [K04634]
- Mad (128953200): mothers against decapentaplegic homolog 1 [K04676]
- 128964265: adiponectin receptor [K07297]
